Lagging strand synthesis

Organism: Cajanus cajan
Source: Plant Reactome R-CCA-9675885

Inferred computationally, by protein orthology, from the curated rice pathway; names of forms and residue numbers follow that pathway's proteins.

Parent pathway: DNA strand Elongation

Steps in order:

(1) Formation of Okazaki fragments
Inputs: Processive complex
Outputs: Processive complex:Okazaki fragment
Location: nucleoplasm
Enzyme or catalyst: DNA polymerase delta tetramer, DNA-directed DNA polymerase activity (EC 2.7.7.7)
Where:
  Processive complex = complex of DNA polymerase delta tetramer, RNA primer:DNA primer:origin duplex:PCNA homotrimer
  DNA polymerase delta tetramer = complex of C.cajan_04111, C.cajan_09558, C.cajan_25390, C.cajan_27643
  RNA primer:DNA primer:origin duplex:PCNA homotrimer = complex of RNA primer:origin duplex:DNA primer, PCNA homotrimer
  RNA primer:origin duplex:DNA primer = complex of DNA primer, RNA primer:origin duplex:DNA polymerase alpha:primase complex
  RNA primer:origin duplex:DNA polymerase alpha:primase complex = complex of RNA primer, origin of replication, DNA polymerase alpha:primase
  DNA polymerase alpha:primase = complex of Homologues of POLA1, C.cajan_19344, Homologues of POLA3, Ghost homologue of POLA4
  Homologues of POLA1 = any of C.cajan_12751, C.cajan_48189
  Homologues of POLA3 = any of C.cajan_24254, C.cajan_34008
  PCNA homotrimer = complex of 3 Homologues of PCNA
  Homologues of PCNA = any of C.cajan_15182, C.cajan_16543
  Processive complex:Okazaki fragment = complex of Processive complex, Okazaki fragment
Follows, from another pathway: Formation of Processive complex (in Leading strand synthesis)
Followed by: step 2

(2) Formation of Flap intermediate
Inputs: Processive complex:Okazaki fragment
Outputs: Processive complex:Okazaki fragment:Flap
Location: nucleoplasm
Where:
  Processive complex:Okazaki fragment:Flap = complex of Processive complex:Okazaki fragment, Flap
Followed by: step 3

(3) Binding of RPA to the Flap
Inputs: RPA-C + Processive complex:Okazaki fragment:Flap
Outputs: Processive complex:Okazaki fragment:Flap:RPA heterotrimer
Location: nucleoplasm
Where:
  RPA-C = complex of C.cajan_08092, Ghost homologue of RPA1C, Ghost homologue of RPA2C
  Processive complex:Okazaki fragment:Flap:RPA heterotrimer = complex of Processive complex:Okazaki fragment:Flap, RPA-C

Participating genes (12): C.cajan_04111, C.cajan_08092, C.cajan_09558, C.cajan_12751, C.cajan_15182, C.cajan_16543, C.cajan_19344, C.cajan_24254, C.cajan_25390, C.cajan_27643, C.cajan_34008, C.cajan_48189